Transport, extracellular in Amphritea japonica ATCC BAA 1530 JAMM 1866
Subsystem of EMBL GEMs Amphritea japonica ATCC BAA 1530 JAMM 1866, a genome-scale metabolic model of Amphritea japonica ATCC BAA 1530 JAMM 1866. It holds 20 reactions and 16 genes.
The model file names no subsystems; reactions are grouped by the subsystem or pathway that their identifiers have in BiGG, VMH, KEGG or MetaCyc, so a group may be only a fragment of its pathway.

1. Acetaldehyde reversible transport
   Acetaldehyde [extracellular space] ⇌ Acetaldehyde [cytosol]
   Genes: none (spontaneous)

2. Alanine-Sodium symporter
   L-Alanine [extracellular space] + Sodium [extracellular space] → L-Alanine [cytosol] + Sodium [cytosol]
   Genes: WP_019620326.1

3. Benzoate transport (diffusion)
   Benzoate [extracellular space] ⇌ Benzoate [cytosol]
   Genes: none (spontaneous)

4. CO2 transporter via diffusion
   CO2 [extracellular space] ⇌ CO2 [cytosol]
   Genes: none (spontaneous)

5. Guanine reversible transport via proton symport
   Guanine [extracellular space] + H+ [extracellular space] → Guanine [cytosol] + H+ [cytosol]
   Genes: WP_019621163.1

6. H2O transport via diffusion
   H2O [extracellular space] ⇌ H2O [cytosol]
   Genes: none (spontaneous)

7. H2St
   Hydrogen sulfide [extracellular space] ⇌ Hydrogen sulfide [cytosol]
   Genes: none (spontaneous)

8. Hypoxanthine reversible transport via proton symport
   H+ [extracellular space] + Hypoxanthine [extracellular space] → H+ [cytosol] + Hypoxanthine [cytosol]
   Genes: WP_019621163.1

9. Potassium reversible transport  via proton symport
   H+ [extracellular space] + Potassium [extracellular space] → H+ [cytosol] + Potassium [cytosol]
   Genes: WP_019621213.1 or WP_019621655.1

10. Sodium proton antiporter  HNA is 11
   Sodium [cytosol] + H+ [extracellular space] → H+ [cytosol] + Sodium [extracellular space]
   Genes: WP_019621400.1 or WP_019621401.1 or WP_019621403.1 or WP_019621404.1 or WP_019621405.1

11. Sodium proton antiporter (H:NA is 1.5)
   2 Sodium [cytosol] + 3 H+ [extracellular space] → 3 H+ [cytosol] + 2 Sodium [extracellular space]
   Genes: WP_019621676.1

12. Ammonia reversible transport
   Ammonium [extracellular space] ⇌ Ammonium [cytosol]
   Genes: WP_019621065.1 (can also be spontaneous)

13. NMN permease
   NMN [extracellular space] → NMN [cytosol]
   Genes: WP_040403886.1

14. O2 transport  diffusion
   O2 [extracellular space] ⇌ O2 [cytosol]
   Genes: none (spontaneous)

15. Phosphate reversible transport via symport
   H+ [extracellular space] + Phosphate [extracellular space] ⇌ H+ [cytosol] + Phosphate [cytosol]
   Genes: WP_019621031.1

16. L proline reversible transport via proton symport
   H+ [extracellular space] + L-Proline [extracellular space] ⇌ H+ [cytosol] + L-Proline [cytosol]
   Genes: WP_019621435.1

17. Na+/Proline-L symporter
   Sodium [extracellular space] + L-Proline [extracellular space] → Sodium [cytosol] + L-Proline [cytosol]
   Genes: WP_019621435.1

18. SO4t4 2
   2 Sodium [extracellular space] + Sulfate [extracellular space] → 2 Sodium [cytosol] + Sulfate [cytosol]
   Genes: WP_019621801.1

19. Uracil transport via facilated diffusion
   Uracil [extracellular space] ⇌ Uracil [cytosol]
   Genes: WP_019623217.1

20. Xanthosine transport in via proton symport
   H+ [extracellular space] + Xanthosine [extracellular space] ⇌ H+ [cytosol] + Xanthosine [cytosol]

Genes: WP_019620326.1, WP_019621163.1, WP_019621213.1, WP_019621655.1, WP_019621400.1, WP_019621401.1, WP_019621403.1, WP_019621404.1, WP_019621405.1, WP_019621676.1, WP_019621065.1, WP_040403886.1, WP_019621031.1, WP_019621435.1, WP_019621801.1, WP_019623217.1